(S)-allantoin degradation in Ophiocordyceps camponoti-rufipedis

Class: Nitrogen metabolism. Proteins placed by automatic annotation (unreviewed entries).

Sub-pathway: allantoate from (S)-allantoin
Step 1 of 1: allantoinase (EC 3.5.2.5). Genes: CDD80_6884 (A0A2C5ZN22)
  (S)-allantoin + H2O = allantoate + H(+) [RHEA:17029]
